Organism: Acinetobacter celticus. Proteins placed by automatic annotation (unreviewed entries).

Member: enoyl-[acyl-carrier-protein] reductase (NADH) (EC 1.3.1.9). Genes: BBP83_00400 (A0A1C3CZV6)
  a 2,3-saturated acyl-[ACP] + NAD(+) = a (2E)-enoyl-[ACP] + NADH + H(+) [RHEA:10240]
Member: 3-oxoacyl-[acyl-carrier-protein] reductase (EC 1.1.1.100). Genes: BBP83_13040 (A0A1C3CT18)
  a (3R)-hydroxyacyl-[ACP] + NADP(+) = a 3-oxoacyl-[ACP] + NADPH + H(+) [RHEA:17397]
Member: beta-ketoacyl-[acyl-carrier-protein] synthase I (EC 2.3.1.41). Genes: BBP83_12990 (A0A1C3CT25)
  a fatty acyl-[ACP] + malonyl-[ACP] + H(+) = a 3-oxoacyl-[ACP] + holo-[ACP] + CO2 [RHEA:22836]
  (3Z)-decenoyl-[ACP] + malonyl-[ACP] + H(+) = 3-oxo-(5Z)-dodecenoyl-[ACP] + holo-[ACP] + CO2 [RHEA:54940]
Other members. Genes: acpP (BBP83_13035, A0A1C3CT73), acpP (BBP83_10955, A0A1C3CUF4), BBP83_10885 (A0A1C3CUM8), BBP83_08800 (A0A1C3CV93)

Pathway: fatty acid biosynthesis (lipid metabolism) in Acinetobacter celticus.
